2763028.3 (emmamglass/ProbioticsAndWomensHealth): Cyanoamino acid metabolism
Organism: Blautia intestinalis
3 reactions and 6 genes.
The model file names no subsystems; reactions are grouped by the subsystem or pathway that their identifiers have in BiGG, VMH, KEGG or MetaCyc, so a group may be only a fragment of its pathway.
Gene identifiers with a prefix, such as rob:CK5_07370, appear to be sequence matches in KEGG and can belong to other species.

1. (R)-Prunasin beta-D-glucohydrolase, EC 3.2.1.118
   H2O + (R)-Prunasin ⇌ Mandelonitrile + ALPHA-D-GLUCOSE  (cytosol)
   Genes: rob:CK5_07370 or rob:CK5_11310 or now:GBF35_11770 or rob:CK5_19830 or rob:CK5_19840 or rob:CK5_16390

2. amygdalin beta-glucosidase, EC 3.2.1.117
   (R)-Prunasin + ALPHA-D-GLUCOSE ⇌ (R)-Amygdalin + H2O  (cytosol)
   Genes: rob:CK5_07370 or rob:CK5_11310 or now:GBF35_11770 or rob:CK5_19830 or rob:CK5_19840 or rob:CK5_16390

3. rxn40387_c
   UDP-glucose + (R)-Prunasin ⇌ UDP + (R)-Amygdalin  (cytosol)